Organism: Pseudoclavibacter chungangensis. Proteins placed by automatic annotation (unreviewed entries).

Other members. Genes: pgsA (F8O01_15635, A0A7J5BMU2), F8O01_03930 (A0A7J5BZK5)

Pathway: phospholipid metabolism (lipid metabolism) in Pseudoclavibacter chungangensis.
